Pyridoxal 5'-phosphate biosynthesis in Streptomyces toyocaensis

Class: Cofactor biosynthesis. Proteins placed by automatic annotation (unreviewed entries).

Member: pyridoxal 5'-phosphate synthase (glutamine hydrolyzing) (EC 4.3.3.6). Genes: pdxS (BU52_20900, A0A081XNM0)
  aldehydo-D-ribose 5-phosphate + D-glyceraldehyde 3-phosphate + L-glutamine = pyridoxal 5'-phosphate + L-glutamate + phosphate + 3 H2O + H(+) [RHEA:31507]
Member: pyridoxal 5'-phosphate synthase (glutamine hydrolyzing) (EC 4.3.3.6); glutaminase (EC 3.5.1.2). Genes: pdxT (BU52_20905, A0A081XNM1)
  aldehydo-D-ribose 5-phosphate + D-glyceraldehyde 3-phosphate + L-glutamine = pyridoxal 5'-phosphate + L-glutamate + phosphate + 3 H2O + H(+) [RHEA:31507]
  L-glutamine + H2O = L-glutamate + NH4(+) [RHEA:15889]
